A KEGG organism pathway
Organism: Streptomyces violaceusniger (Prokaryotes > Bacteria > Actinomycetota > Streptomyces)
Derived from the reference map by orthology, which does not show that the pathway is active here.

Reactions
  UDP-glucose => UDP-glucuronate. UDP-glucose + H2O + 2 NAD+ <=> UDP-glucuronate + 2 NADH + 2 H+ (R00286, EC 1.1.1.22). Catalysed by UDPglucose 6-dehydrogenase: Strvi_5504, Strvi_8436.
  Ascorbate => L-Ascorbate 6-phosphate. Protein N(pi)-phospho-L-histidine + Ascorbate <=> Protein histidine + L-Ascorbate 6-phosphate (R07671, EC 2.7.1.194). Catalysed by ascorbate PTS system EIIA or EIIAB component: Strvi_5120; ascorbate PTS system EIIC component: Strvi_5119.
  L-Galactose => L-Galactono-1,4-lactone. L-Galactose + NAD+ <=> L-Galactono-1,4-lactone + NADH + H+ (R07675, EC 1.1.1.122). Catalysed by D-threo-aldose 1-dehydrogenase: Strvi_6020, Strvi_6671.
  D-Glucuronolactone <=> D-Glucarate. D-Glucuronolactone + NAD+ + 2 H2O <=> D-Glucarate + NADH + H+ (R02957, EC 1.2.1.3). Catalysed by aldehyde dehydrogenase (NAD+): Strvi_8918, Strvi_5973, Strvi_8542, Strvi_7409, Strvi_6581.
  D-Glucarate <=> 5-Dehydro-4-deoxy-D-glucarate. D-Glucarate <=> 5-Dehydro-4-deoxy-D-glucarate + H2O (R02752, EC 4.2.1.40). Catalysed by glucarate dehydratase: Strvi_5444, Strvi_5172.
  5-Dehydro-4-deoxy-D-glucarate <=> 2,5-Dioxopentanoate. 5-Dehydro-4-deoxy-D-glucarate <=> 2,5-Dioxopentanoate + H2O + CO2 (R02279, EC 4.2.1.41). Catalysed by 5-dehydro-4-deoxyglucarate dehydratase: Strvi_6980.
  2,5-Dioxopentanoate <=> 2-Oxoglutarate. 2,5-Dioxopentanoate + NADP+ + H2O <=> 2-Oxoglutarate + NADPH + H+ (R00264, EC 1.2.1.3). Catalysed by aldehyde dehydrogenase (NAD+): Strvi_8918, Strvi_5973, Strvi_8542, Strvi_7409, Strvi_6581.
  D-Glucarate <=> 2-Dehydro-3-deoxy-D-glucarate. D-Glucarate <=> 2-Dehydro-3-deoxy-D-glucarate + H2O (R08056, EC 4.2.1.40). Catalysed by glucarate dehydratase: Strvi_5444, Strvi_5172.
  D-Galacturonate => D-Galactaro-1,5-lactone. D-Galacturonate + NAD+ <=> D-Galactaro-1,5-lactone + NADH + H+ (R10841, EC 1.1.1.203). Catalysed by uronate dehydrogenase: Strvi_6981.
  D-Galactaro-1,4-lactone <=> 5-Dehydro-4-deoxy-D-glucarate (R10847, EC 5.5.1.27). Catalysed by D-galactarolactone cycloisomerase: Strvi_4313.
  2-Dehydro-3-deoxy-D-xylonate <=> 2,5-Dioxopentanoate. 2-Dehydro-3-deoxy-D-xylonate <=> 2,5-Dioxopentanoate + H2O (R09186, EC 4.2.1.141). Catalysed by 2-dehydro-3-deoxy-D-arabinonate dehydratase: Strvi_5334.
  D-Galactarate <=> 5-Dehydro-4-deoxy-D-glucarate. D-Galactarate <=> 5-Dehydro-4-deoxy-D-glucarate + H2O (R05608, EC 4.2.1.42). Catalysed by L-talarate/galactarate dehydratase: Strvi_5174.

This pathway is Ascorbate and aldarate metabolism - Streptomyces violaceusniger.
KEGG pathway svl00053
Class: Metabolism > Carbohydrate metabolism
